Pyruvate fermentation in Bifidobacterium castoris

Class: Fermentation. Proteins placed by automatic annotation (unreviewed entries).

Sub-pathway: formate from pyruvate
Step 1 of 1: formate C-acetyltransferase (EC 2.3.1.54). Genes: D2E22_0013 (A0A430F9R9)
  formate + acetyl-CoA = pyruvate + CoA [RHEA:11844]
